L-methionine biosynthesis via de novo pathway in Sulfurimonas sediminis

Class: Amino-acid biosynthesis. Proteins placed by automatic annotation (unreviewed entries).

Sub-pathway: L-homoserine from L-aspartate
Step 1 of 3: aspartate kinase (EC 2.7.2.4). Genes: FJR45_09730 (A0A7M1B377)
  L-aspartate + ATP = 4-phospho-L-aspartate + ADP [RHEA:23776]
Step 2 of 3: aspartate-semialdehyde dehydrogenase (EC 1.2.1.11). Genes: asd (FJR45_03715, A0A7M1B072)
  L-aspartate 4-semialdehyde + phosphate + NADP(+) = 4-phospho-L-aspartate + NADPH + H(+) [RHEA:24284]

Sub-pathway: L-methionine from L-homocysteine (MetE route)
Step 1 of 1: 5-methyltetrahydropteroyltriglutamate--homocysteine S-methyltransferase (EC 2.1.1.14). Genes: metE (FJR45_05900, A0A7M1B175)
  5-methyltetrahydropteroyltri-L-glutamate + L-homocysteine = tetrahydropteroyltri-L-glutamate + L-methionine [RHEA:21196]

Sub-pathway: L-methionine from L-homocysteine (MetH route)
Step 1 of 1: methionine synthase (EC 2.1.1.13). Genes: metH (FJR45_11975, A0A7M1B4M9)
  (6S)-5-methyl-5,6,7,8-tetrahydrofolate + L-homocysteine = (6S)-5,6,7,8-tetrahydrofolate + L-methionine [RHEA:11172]

Sub-pathway: O-acetyl-L-homoserine from L-homoserine
Step 1 of 1: homoserine O-acetyltransferase (EC 2.3.1.31). Genes: metXA (FJR45_08255, A0A7M1B2E6)
  L-homoserine + acetyl-CoA = O-acetyl-L-homoserine + CoA [RHEA:13701]

Not placed at a step:
Other members. Genes: FJR45_10730 (A0A7M1B415)
